MapMan bin: Solute transport > carrier-mediated transport > APC superfamily > NCS-2 family > solute transporter (NAT)
Species: Hordeum vulgare
Database: MapMan bin assignment (PLAZA 5.0)
Identifier: 24.2.3.3.2
Parent bin: Solute transport > carrier-mediated transport > APC superfamily > NCS-2 family

Genes assigned to this bin (9):
Horvu_MOREX_2H01G325300 Horvu_MOREX_3H01G439400 Horvu_MOREX_3H01G519600 Horvu_MOREX_4H01G033200 Horvu_MOREX_5H01G113700 Horvu_MOREX_5H01G309100 Horvu_MOREX_5H01G339800 Horvu_MOREX_5H01G682000 Horvu_MOREX_6H01G474500
